L-valine biosynthesis in Kytococcus aerolatus

Class: Amino-acid biosynthesis. Proteins placed by automatic annotation (unreviewed entries).

Sub-pathway: L-valine from pyruvate
Step 4 of 4: branched-chain-amino-acid transaminase (EC 2.6.1.42). Genes: SAMN05445756_1645 (A0A212U0U8)
  L-leucine + 2-oxoglutarate = 4-methyl-2-oxopentanoate + L-glutamate [RHEA:18321]
  L-valine + 2-oxoglutarate = 3-methyl-2-oxobutanoate + L-glutamate [RHEA:24813]
  L-isoleucine + 2-oxoglutarate = (S)-3-methyl-2-oxopentanoate + L-glutamate [RHEA:24801]
